Metabolic network seed_Seed272562_1 of Clostridium acetobutylicum (strain ATCC 824 / DSM 792 / JCM 1419 / IAM 19013 / LMG 5710 / NBRC 13948 / NRRL B-527 / VKM B-1787 / 2291 / W): one group of reactions.

- reduced ferredoxin:dinitrogen oxidoreductase (ATP-hydrolysing) (rxn06874): H2 + 16 ADP + 8 an oxidized ferredoxin [iron-sulfur] cluster + 2 NH4(+) + 16 phosphate <=> 16 ATP + 8 a reduced ferredoxin [iron-sulfur] cluster + N2 + 16 H2O [cytoplasm]. Genes: peg.423 or (peg.426 and peg.427)

Group: Oxidoreductases: acting on iron-sulfur proteins as donors (EC 1.18)
